Thyroid cancer - Sorex araneus (European shrew)
KEGG pathway sara05216
Organism: Sorex araneus (European shrew) (Eukaryotes > Animals > Mammals > Eulipotyphla)
Derived from the reference map by orthology, which does not show that the pathway is active here.
Class: Human Diseases > Cancer: specific types

Thyroid cancer is the most common endocrine malignancy and accounts for the majority of endocrine cancer- related deaths each year. More than 95% of thyroid carcinomas are derived from follicular cells. Their behavior varies from the indolent growing, well-differentiated papillary and follicular carcinomas (PTC and FTC, respectively) to the extremely aggressive undifferentiated carcinoma (UC). Somatic rearrangements of RET and TRK are almost exclusively found in PTC and may be found in early stages. The most distinctive molecular features of FTC are the prominence of aneuploidy and the high prevalence of RAS mutations and PAX8-PPAR{gamma} rearrangements. p53 seems to play a crucial role in the dedifferentiation process of thyroid carcinoma.

Interactions and regulation (reference wiring, genes placed by orthology)
- RET/CCDC6/NCOA4 acts indirectly on HRAS/KRAS/NRAS.
- HRAS/KRAS/NRAS activates BRAF.
- BRAF activates MAP2K1/MAP2K2 by phosphorylation.
- MAP2K1/MAP2K2 activates MAPK3/MAPK1/101541587 [ERK] by phosphorylation.
- NTRK1 group (NTRK1, TPM3, TPR, TFG) acts indirectly on HRAS/KRAS/NRAS.
- PPARG/PAX8 binds RXRA/RXRB/RXRG.
- TP53 has lost its interaction with CDKN1A, GADD45B/GADD45G/GADD45A, BAX, BAK1, DDB2 and POLK.
- CTNNB1 dissociates from CDH1.
- CTNNB1 activates TCF7 group (TCF7, TCF7L1, TCF7L2, LEF1).
- TCF7 group induces expression of MYC and CCND1.

Genes
- RET (101547575): proto-oncogene tyrosine-protein kinase receptor Ret [K05126; EC 2.7.10.1]
- CCDC6 (101553371): coiled-coil domain-containing protein 6 [K09288]
- NCOA4 (101548488): nuclear receptor coactivator 4 [K09289]
- NTRK1 (101540859): high affinity nerve growth factor receptor [K03176; EC 2.7.10.1]
- TPM3 (101549588): tropomyosin alpha-3 chain isoform X2 [K09290]
- TPR (101544270): nucleoprotein TPR [K09291]
- TFG (101550587): protein TFG isoform X1 [K09292]
- HRAS (101546777): GTPase HRas [K02833]
- NRAS (101559343): GTPase NRas [K07828]
- KRAS (101557531): GTPase KRas isoform X1 [K07827]
- BRAF (101550676): serine/threonine-protein kinase B-raf [K04365; EC 2.7.11.1]
- MAP2K1 (101550720): dual specificity mitogen-activated protein kinase kinase 1 [K04368; EC 2.7.12.2]
- MAP2K2 (101555057): dual specificity mitogen-activated protein kinase kinase 2 [K04369; EC 2.7.12.2]
- MAPK3 (101559341): mitogen-activated protein kinase 3 isoform X1 [K04371; EC 2.7.11.24]
- 101541587: mitogen-activated protein kinase 1-like [K04371; EC 2.7.11.24]
- MAPK1 (101545848): mitogen-activated protein kinase 1 isoform X1 [K04371; EC 2.7.11.24]
- PAX8 (101549982): paired box protein Pax-8 isoform X1 [K09293]
- PPARG (101544894): peroxisome proliferator-activated receptor gamma isoform X1 [K08530]
- RXRA (101553357): retinoic acid receptor RXR-alpha [K08524]
- RXRB (101542702): retinoic acid receptor RXR-beta isoform X1 [K08525]
- RXRG (101549211): retinoic acid receptor RXR-gamma [K08526]
- TP53 (101558045): cellular tumor antigen p53 isoform X1 [K04451]
- CDKN1A (101543917): cyclin-dependent kinase inhibitor 1 [K06625]
- GADD45B (101542690): growth arrest and DNA damage-inducible protein GADD45 beta [K04402]
- GADD45G (101549691): growth arrest and DNA damage-inducible protein GADD45 gamma [K04402]
- GADD45A (101552620): growth arrest and DNA damage-inducible protein GADD45 alpha isoform X1 [K04402]
- BAX (101540951): apoptosis regulator BAX isoform X1 [K02159]
- BAK1 (101538133): bcl-2 homologous antagonist/killer [K14021]
- DDB2 (101555848): DNA damage-binding protein 2 [K10140]
- POLK (101539964): DNA polymerase kappa [K03511; EC 2.7.7.7]
- CDH1 (101547461): cadherin-1 [K05689]
- CTNNB1 (101538379): catenin beta-1 [K02105]
- TCF7 (101540913): transcription factor 7 [K02620]
- TCF7L1 (101550691): transcription factor 7-like 1 [K04490]
- TCF7L2 (101546297): transcription factor 7-like 2 isoform X2 [K04491]
- LEF1 (101547696): lymphoid enhancer-binding factor 1 isoform X1 [K04492]
- MYC (101541387): myc proto-oncogene protein [K04377]
- CCND1 (101555422): G1/S-specific cyclin-D1 [K04503]

Related pathways
- PPAR signaling pathway; MAPK signaling pathway; p53 signaling pathway; Wnt signaling pathway; Adherens junction
